Arginine biosynthesis in Candidatus Endolissoclinum faulkneri L2

Genome GCF_000319385.1 (Alphaproteobacteria); 10 of 12 orthologous groups present.

- ArgJ, Glutamate N-acetyltransferase (ornithine transacetylase) (COG1364; EC 2.3.1.1;EC 2.3.1.35): A1OE_RS03705 (WP_044283300.1, 414 aa)
  L-glutamate + acetyl-CoA = N-acetyl-L-glutamate + CoA + H(+); N(2)-acetyl-L-ornithine + L-glutamate = N-acetyl-L-glutamate + L-ornithine
- ArgB, N-acetylglutamate kinase (COG0548; EC 2.7.2.8): A1OE_RS01105 (WP_015088067.1, 304 aa)
  N-acetyl-L-glutamate + ATP = N-acetyl-L-glutamyl 5-phosphate + ADP
- ArgC, N-acetyl-gamma-glutamylphosphate reductase (COG0002; EC 1.2.1.38): A1OE_RS02095 (WP_015088427.1, 318 aa)
  N-acetyl-L-glutamate 5-semialdehyde + phosphate + NADP(+) = N-acetyl-L-glutamyl 5-phosphate + NADPH + H(+)
- ArgD, Acetylornithine aminotransferase (COG4992; EC 2.6.1.11;EC 2.6.1.17): A1OE_RS01540 (WP_148276836.1, 394 aa)
  N(2)-acetyl-L-ornithine + 2-oxoglutarate = N-acetyl-L-glutamate 5-semialdehyde + L-glutamate; N-succinyl-(2S,6S)-2,6-diaminopimelate + 2-oxoglutarate = (S)-2-succinylamino-6-oxoheptanedioate + L-glutamate
- ArgE, Acetylornithine deacetylase (COG0624; EC 3.5.1.16): A1OE_RS02640 (WP_320408554.1, 405 aa)
  N(2)-acetyl-L-ornithine + H2O = L-ornithine + acetate
- CarA, Carbamoylphosphate synthase small subunit (COG0505; EC 6.3.5.5): A1OE_RS00860 (WP_015087972.1, 389 aa)
  hydrogencarbonate + L-glutamine + 2 ATP + H2O = carbamoyl phosphate + L-glutamate + 2 ADP + phosphate + 2 H(+)
- CarB, Carbamoylphosphate synthase large subunit (COG0458; EC 6.3.5.5): A1OE_RS00865 (WP_015087975.1, 1085 aa)
  hydrogencarbonate + L-glutamine + 2 ATP + H2O = carbamoyl phosphate + L-glutamate + 2 ADP + phosphate + 2 H(+)
- ArgF, Ornithine carbamoyltransferase (COG0078; EC 2.1.3.3): A1OE_RS01545 (WP_015088244.1, 300 aa)
  carbamoyl phosphate + L-ornithine = L-citrulline + phosphate + H(+)
- ArgG, Argininosuccinate synthase (COG0137; EC 6.3.4.5): A1OE_RS01905 (WP_044283231.1, 406 aa)
  L-citrulline + L-aspartate + ATP = 2-(N(omega)-L-arginino)succinate + AMP + diphosphate + H(+)
- ArgH, Argininosuccinate lyase (COG0165; EC 4.3.2.1): A1OE_RS01810 (WP_015088322.1, 471 aa)
  2-(N(omega)-L-arginino)succinate = fumarate + L-arginine
Not found in this genome: ArgA (COG1246), ArgD (COG0160)
